Organism: Homo sapiens
Evidence: text mining, prediction, high-throughput screens or automatic expansion of pathway diagrams; not curated as such by hand

Text-mined or predicted regulation:
Transcription factors without a cited paper, each regulates transcription of [this gene product]: CTCF, ESR1, FOXA1, GATA3 [PAZAR, DoRothEA confidence D]; GATA2 [ARACNe-GTEx, PAZAR, DoRothEA confidence D]

Target: THSD1
Identifier: Q9NS62
Protein name: Thrombospondin type-1 domain-containing protein 1